EMBL GEMs Deinococcus maricopensis DSM 21211: Fatty Acid Metabolism
Organism: Deinococcus maricopensis DSM 21211
3 reactions and 1 gene.
The model file names no subsystems; reactions are grouped by the subsystem or pathway that their identifiers have in BiGG, VMH, KEGG or MetaCyc, so a group may be only a fragment of its pathway.

1. Stearoyl CoA desaturase  n C180CoA   n C181CoA, EC 1.14.19.1
   H+ + Nicotinamide adenine dinucleotide phosphate - reduced + O2 + Stearoyl-CoA (n-C18:0CoA) → 2 H2O + Nicotinamide adenine dinucleotide phosphate + Octadecenoyl-CoA (n-C18:1CoA)  (cytosol)
   Genes: WP_013556814.1

2. Fatty acid oxidation (tetradecanoate)
   ATP + 7 Coenzyme A + 6 Flavin adenine dinucleotide oxidized + 6 H2O + 6 Nicotinamide adenine dinucleotide + Tetradecanoate (n-C14:0) → 7 Acetyl-CoA + AMP + 6 Flavin adenine dinucleotide reduced + 6 H+ + 6 Nicotinamide adenine dinucleotide - reduced + Diphosphate  (cytosol)

3. PLIPA1E180, EC 3.1.1.32
   H2O + Phosphatidylethanolamine (dioctadecanoyl, n-C18:0) → 2-Acyl-sn-glycero-3-phosphoethanolamine (n-C18:0) + H+ + Octadecanoate (n-C18:0)  (cytosol)